Organism: Plasmodium inui San Antonio 1. Proteins placed by automatic annotation (unreviewed entries).

Member: glutamate synthase (NADH) (EC 1.4.1.14). Genes: C922_03120 (W7AMD7)
  2 L-glutamate + NAD(+) = L-glutamine + 2-oxoglutarate + NADH + H(+) [RHEA:13753]

Pathway: nitrogen metabolism (energy metabolism) in Plasmodium inui San Antonio 1.
